Organism: Carica papaya
Source: MapMan bin assignment (PLAZA 5.0)

Genes assigned to this bin (13):
Cpa.g.sc62.78, Cpa.g.sc55.163, Cpa.g.sc62.76, Cpa.g.sc62.25, Cpa.g.sc3630.1, Cpa.g.sc28.53, Cpa.g.sc64.15, Cpa.g.sc64.16, Cpa.g.sc81.85, Cpa.g.sc62.24, Cpa.g.sc62.23, Cpa.g.sc85.9, Cpa.g.sc2.268

MapMan bin: RNA biosynthesis > transcriptional regulation > B3  transcription factor superfamily > transcription factor (REM)
Identifier: 15.5.5.2
Parent bin: RNA biosynthesis > transcriptional regulation > B3  transcription factor superfamily
